Clusters of the STRING functional association network
Organism: Actinobacillus equuli

Mixed, incl. Haloacid dehalogenase-like hydrolase, and Helix_turn_helix, arabinose operon control protein: ACEE_00570 (Membrane protein); ACEE_08130 (Radical SAM protein); ACEE_08135 (Hypothetical protein); ACEE_08140 (Hypothetical protein); ACEE_08145 (AraC family transcriptional regulator)
Mixed, incl. NADH:flavin oxidoreductase / NADH oxidase family, and OsmC-like protein: ACEE_01360 (NADH-dependent flavin oxidoreductase); ACEE_03185 (Hypothetical protein); sstT_2 (Serine/threonine protein kinase); ACEE_03930 (Hypothetical protein); ACEE_08190 (Hypothetical protein); ACEE_08195 (Organic hydroperoxide resistance protein); ACEE_08200 (NADH-dependent flavin oxidoreductase); ACEE_08205 (Nitroreductase); ohrB (Organic hydroperoxide resistance protein); namA_2 (NADPH dehydrogenase); ACEE_08305 (Luciferase); ftpA (DNA polymerase III subunit beta); yhhW (Quercetin 2,3-dioxygenase); ACEE_09840 (Hypothetical protein); ACEE_09845 (Hypothetical protein); ACEE_10740 (Hypothetical protein); ACEE_10745 (GCN5 family acetyltransferase); ygaU (Peptidoglycan-binding protein LysM)
Mixed, incl. BON domain, and OsmC-like protein: ACEE_03930 (Hypothetical protein); ohrB (Organic hydroperoxide resistance protein); ftpA (DNA polymerase III subunit beta); ACEE_10740 (Hypothetical protein); ACEE_10745 (GCN5 family acetyltransferase); ygaU (Peptidoglycan-binding protein LysM)
NADH:flavin oxidoreductase/NADH oxidase, N-terminal, and Sodium:dicarboxylate symporter: ACEE_01360 (NADH-dependent flavin oxidoreductase); ACEE_03185 (Hypothetical protein); sstT_2 (Serine/threonine protein kinase); namA_2 (NADPH dehydrogenase); ACEE_08305 (Luciferase)
Mixed, incl. Nickel cation binding, and Regulation of peptidase activity: ureH (Urease accessory protein UreD); ureG (Urease accessory protein UreG); ureF (Urease accessory protein UreF); ureE (Urease accessory protein UreE); ureC (Urease subunit alpha); ureB (Urease subunit beta); ureA (Urease subunit gamma); ACEE_09465 (Urea transporter); cbiO (Cobalt ABC transporter ATP-binding protein); ACEE_09475 (ABC transporter permease); cbiM (Cobalamin biosynthesis protein CbiM); ACEE_09485 (Hypothetical protein); ACEE_09490 (Membrane protein)
Nickel cation binding: ureH (Urease accessory protein UreD); ureG (Urease accessory protein UreG); ureF (Urease accessory protein UreF); ureE (Urease accessory protein UreE); ureC (Urease subunit alpha); ureB (Urease subunit beta); ureA (Urease subunit gamma)
Mixed, incl. Regulation of peptidase activity, and Cobalt ion transmembrane transporter activity: cbiO (Cobalt ABC transporter ATP-binding protein); ACEE_09475 (ABC transporter permease); cbiM (Cobalamin biosynthesis protein CbiM); ACEE_09485 (Hypothetical protein); ACEE_09490 (Membrane protein)
Mixed, incl. TPM domain, and Peptidase M48: ACEE_01575 (Transposase); ACEE_01580 (Hypothetical protein); ACEE_01585 (Hypothetical protein); ACEE_02195 (Methanol dehydrogenase); ACEE_02200 (Membrane protein); lemA_2 (LemA family protein); ACEE_02280 (Hypothetical protein); ACEE_02295 (Hypothetical protein); rbn (Hypothetical protein); dtd (D-tyrosyl-tRNA(Tyr) deacylase); yfiC_1 (tRNA (adenine-N6)-methyltransferase); yggG (Deoxyribonuclease HsdR)
TPM domain, and Peptidase M48: ACEE_02195 (Methanol dehydrogenase); ACEE_02200 (Membrane protein); lemA_2 (LemA family protein); yfiC_1 (tRNA (adenine-N6)-methyltransferase); yggG (Deoxyribonuclease HsdR)
Mixed, incl. NlpC/P60 family, and Transposase activity: ACEE_01575 (Transposase); ACEE_01580 (Hypothetical protein); ACEE_01585 (Hypothetical protein); ACEE_02280 (Hypothetical protein); ACEE_02295 (Hypothetical protein)
Mixed, incl. Response to virus, and Negative regulation of biological process: ampG (Hypothetical protein); ACEE_01650 (Helicase); cas1_1 (CRISPR-associated protein Cas1); ACEE_01660 (CRISPR-associated protein Csy4); ACEE_01665 (CRISPR-associated protein Cas5); ACEE_01670 (CRISPR-associated protein Csy2); ACEE_01675 (CRISPR-associated protein); ACEE_03660 (Hypothetical protein); kamA (Lysine 2,3-aminomutase); ACEE_04370 (Fimbrial protein); ACEE_04375 (Fimbrial protein); tadV (Flp operon protein B); ACEE_04385 (Flp operon protein C); pulD (Secretin); ACEE_04395 (Rough colony protein B); ACEE_04400 (Pilus assembly protein); tadA_2 (Pilus assembly protein CpaF); ACEE_04410 (MaoC protein); tadC (Pilus assembly protein TadC); tadD (NrfG protein); ACEE_04425 (Tight adherence protein E); ACEE_04430 (Tight adherence protein F); ACEE_04435 (Tight adherence protein G); ACEE_10110 (NAD(P)H nitroreductase); higA (XRE family transcriptional regulator); ACEE_10120 (AcrR family transcriptional regulator); ACEE_10125 (Hypothetical protein); ACEE_10130 (Hypothetical protein); genX (Elongation factor P--(R)-beta-lysine ligase); ACEE_11225 (ATPase); ACEE_11235 (Hypothetical protein); ACEE_11240 (XRE family transcriptional regulator)
Mixed, incl. Response to virus, and Cro/C1-type helix-turn-helix domain: ampG (Hypothetical protein); ACEE_01650 (Helicase); cas1_1 (CRISPR-associated protein Cas1); ACEE_01660 (CRISPR-associated protein Csy4); ACEE_01665 (CRISPR-associated protein Cas5); ACEE_01670 (CRISPR-associated protein Csy2); ACEE_01675 (CRISPR-associated protein); ACEE_03660 (Hypothetical protein); kamA (Lysine 2,3-aminomutase); ACEE_10110 (NAD(P)H nitroreductase); higA (XRE family transcriptional regulator); ACEE_10120 (AcrR family transcriptional regulator); ACEE_10125 (Hypothetical protein); ACEE_10130 (Hypothetical protein); genX (Elongation factor P--(R)-beta-lysine ligase); ACEE_11225 (ATPase); ACEE_11235 (Hypothetical protein); ACEE_11240 (XRE family transcriptional regulator)
Mixed, incl. Response to virus, and Fermentation: ampG (Hypothetical protein); ACEE_01650 (Helicase); cas1_1 (CRISPR-associated protein Cas1); ACEE_01660 (CRISPR-associated protein Csy4); ACEE_01665 (CRISPR-associated protein Cas5); ACEE_01670 (CRISPR-associated protein Csy2); ACEE_01675 (CRISPR-associated protein); ACEE_03660 (Hypothetical protein); kamA (Lysine 2,3-aminomutase); genX (Elongation factor P--(R)-beta-lysine ligase); ACEE_11225 (ATPase); ACEE_11235 (Hypothetical protein); ACEE_11240 (XRE family transcriptional regulator)
Response to virus: ACEE_01650 (Helicase); cas1_1 (CRISPR-associated protein Cas1); ACEE_01660 (CRISPR-associated protein Csy4); ACEE_01665 (CRISPR-associated protein Cas5); ACEE_01670 (CRISPR-associated protein Csy2); ACEE_01675 (CRISPR-associated protein)
Mixed, incl. Glycine zipper 2TM domain, and Homeobox-like domain superfamily: ACEE_10110 (NAD(P)H nitroreductase); higA (XRE family transcriptional regulator); ACEE_10120 (AcrR family transcriptional regulator); ACEE_10125 (Hypothetical protein); ACEE_10130 (Hypothetical protein)
Mixed, incl. Regulation of cell killing, and Type II secretion system (T2SS), protein F: ACEE_04370 (Fimbrial protein); tadV (Flp operon protein B); ACEE_04385 (Flp operon protein C); pulD (Secretin); ACEE_04395 (Rough colony protein B); ACEE_04400 (Pilus assembly protein); tadA_2 (Pilus assembly protein CpaF); ACEE_04410 (MaoC protein); tadC (Pilus assembly protein TadC); tadD (NrfG protein); ACEE_04425 (Tight adherence protein E); ACEE_04430 (Tight adherence protein F); ACEE_04435 (Tight adherence protein G)
Type II secretion system (T2SS), protein F, and Regulation of cell killing: ACEE_04400 (Pilus assembly protein); tadA_2 (Pilus assembly protein CpaF); ACEE_04410 (MaoC protein); tadC (Pilus assembly protein TadC); ACEE_04425 (Tight adherence protein E)
Mixed, incl. Flp/Fap pilin component, and Cell projection assembly: ACEE_04370 (Fimbrial protein); tadV (Flp operon protein B); ACEE_04385 (Flp operon protein C); pulD (Secretin); ACEE_04395 (Rough colony protein B)
Oxidoreductase activity, acting on NAD(P)H, quinone or similar compound as acceptor, and Electron transport: rnfE_2 (Elongation factor G); rnfG_1 (Electron transporter RnfG); rnfD (Electron transporter RnfD); yicG (Hypothetical protein); rnfC_1 (Electron transporter RnfC); rnfB (Electron transporter RnfB); rnfA_2 (Electron transporter RsxA); ACEE_06535 (Hypothetical protein); apbE_3 (Thiamine biosynthesis protein ApbE); nqrF_2 (Na(+)-translocating NADH-quinone reductase subunit F); nqrE_2 (Na(+)-translocating NADH-quinone reductase subunit E); nqrD (Na(+)-translocating NADH-quinone reductase subunit D); nqrC_2 (Na(+)-translocating NADH-quinone reductase subunit C); nqrB_2 (Na(+)-translocating NADH-quinone reductase subunit B); nqrA_1 (Na(+)-translocating NADH-quinone reductase subunit A)
Oxidoreductase activity, acting on NAD(P)H, quinone or similar compound as acceptor: nqrF_2 (Na(+)-translocating NADH-quinone reductase subunit F); nqrE_2 (Na(+)-translocating NADH-quinone reductase subunit E); nqrD (Na(+)-translocating NADH-quinone reductase subunit D); nqrC_2 (Na(+)-translocating NADH-quinone reductase subunit C); nqrB_2 (Na(+)-translocating NADH-quinone reductase subunit B); nqrA_1 (Na(+)-translocating NADH-quinone reductase subunit A)
Electron transport, and Rnf-Nqr subunit, membrane protein: rnfE_2 (Elongation factor G); rnfG_1 (Electron transporter RnfG); rnfD (Electron transporter RnfD); rnfC_1 (Electron transporter RnfC); rnfB (Electron transporter RnfB); rnfA_2 (Electron transporter RsxA)
Mostly uncharacterized, incl. EamA-like transporter family, and DNA integration: rarD_1 (Permease); rarD_3 (Permease); ACEE_04715 (Chromosome partitioning protein ParA); ACEE_04725 (Chromosome partitioning protein ParB); ACEE_04730 (Hypothetical protein); ACEE_04735 (Hypothetical protein); ACEE_04740 (Conjugal transfer protein); ACEE_04745 (Hypothetical protein); ACEE_04770 (DNA topoisomerase III); ACEE_04775 (Hypothetical protein); ACEE_04780 (Hypothetical protein); ACEE_04785 (Hypothetical protein); ACEE_04790 (Hypothetical protein); ACEE_04795 (Hypothetical protein); ACEE_04800 (Hypothetical protein); ACEE_04805 (Hypothetical protein); ACEE_04810 (Hypothetical protein); ACEE_04815 (Conjugal transfer protein TraG); ACEE_04820 (Hypothetical protein); ACEE_04825 (Membrane protein); ACEE_04830 (Hypothetical protein); ACEE_04835 (Hypothetical protein); ACEE_04840 (Hypothetical protein); ACEE_04845 (Hypothetical protein); ACEE_04850 (Membrane protein); ACEE_04855 (Membrane protein); ACEE_04860 (Hypothetical protein); ACEE_04865 (Conjugal transfer protein); ACEE_04870 (Hypothetical protein); ACEE_04875 (Conjugal transfer protein); ACEE_04880 (Type VI secretion protein); ACEE_04885 (Hypothetical protein); ACEE_04890 (Hypothetical protein); ACEE_04895 (Membrane protein); ACEE_04900 (Hypothetical protein); ACEE_04905 (Hypothetical protein); ACEE_04910 (Membrane protein); ACEE_04915 (Conjugal transfer protein); ACEE_04920 (Hypothetical protein); ACEE_04925 (Hypothetical protein); ACEE_04930 (Hypothetical protein); ACEE_04935 (Hypothetical protein); ACEE_04940 (Antirestriction protein); ACEE_04960 (Relaxase); ACEE_04965 (Integrase); ACEE_10660 (Hypothetical protein); ACEE_10665 (Hypothetical protein)
Mostly uncharacterized, incl. EamA-like transporter family, and DNA integration: rarD_1 (Permease); rarD_3 (Permease); ACEE_04715 (Chromosome partitioning protein ParA); ACEE_04725 (Chromosome partitioning protein ParB); ACEE_04730 (Hypothetical protein); ACEE_04735 (Hypothetical protein); ACEE_04740 (Conjugal transfer protein); ACEE_04745 (Hypothetical protein); ACEE_04770 (DNA topoisomerase III); ACEE_04775 (Hypothetical protein); ACEE_04780 (Hypothetical protein); ACEE_04785 (Hypothetical protein); ACEE_04790 (Hypothetical protein); ACEE_04795 (Hypothetical protein); ACEE_04800 (Hypothetical protein); ACEE_04805 (Hypothetical protein); ACEE_04810 (Hypothetical protein); ACEE_04815 (Conjugal transfer protein TraG); ACEE_04820 (Hypothetical protein); ACEE_04825 (Membrane protein); ACEE_04830 (Hypothetical protein); ACEE_04835 (Hypothetical protein); ACEE_04840 (Hypothetical protein); ACEE_04845 (Hypothetical protein); ACEE_04850 (Membrane protein); ACEE_04855 (Membrane protein); ACEE_04860 (Hypothetical protein); ACEE_04865 (Conjugal transfer protein); ACEE_04870 (Hypothetical protein); ACEE_04875 (Conjugal transfer protein); ACEE_04880 (Type VI secretion protein); ACEE_04885 (Hypothetical protein); ACEE_04890 (Hypothetical protein); ACEE_04895 (Membrane protein); ACEE_04910 (Membrane protein); ACEE_04915 (Conjugal transfer protein); ACEE_04940 (Antirestriction protein); ACEE_04960 (Relaxase); ACEE_04965 (Integrase); ACEE_10660 (Hypothetical protein); ACEE_10665 (Hypothetical protein)
Mostly uncharacterized, incl. DNA integration, and Peptidoglycan muralytic activity: ACEE_04715 (Chromosome partitioning protein ParA); ACEE_04725 (Chromosome partitioning protein ParB); ACEE_04730 (Hypothetical protein); ACEE_04735 (Hypothetical protein); ACEE_04740 (Conjugal transfer protein); ACEE_04770 (DNA topoisomerase III); ACEE_04775 (Hypothetical protein); ACEE_04780 (Hypothetical protein); ACEE_04785 (Hypothetical protein); ACEE_04790 (Hypothetical protein); ACEE_04795 (Hypothetical protein); ACEE_04800 (Hypothetical protein); ACEE_04805 (Hypothetical protein); ACEE_04810 (Hypothetical protein); ACEE_04815 (Conjugal transfer protein TraG); ACEE_04820 (Hypothetical protein); ACEE_04825 (Membrane protein); ACEE_04830 (Hypothetical protein); ACEE_04835 (Hypothetical protein); ACEE_04840 (Hypothetical protein); ACEE_04845 (Hypothetical protein); ACEE_04850 (Membrane protein); ACEE_04855 (Membrane protein); ACEE_04860 (Hypothetical protein); ACEE_04865 (Conjugal transfer protein); ACEE_04870 (Hypothetical protein); ACEE_04875 (Conjugal transfer protein); ACEE_04880 (Type VI secretion protein); ACEE_04885 (Hypothetical protein); ACEE_04890 (Hypothetical protein); ACEE_04895 (Membrane protein); ACEE_04910 (Membrane protein); ACEE_04915 (Conjugal transfer protein); ACEE_04940 (Antirestriction protein); ACEE_04960 (Relaxase); ACEE_04965 (Integrase)
Mostly uncharacterized, incl. DNA integration, and Hydrolase activity, hydrolyzing O-glycosyl compounds: ACEE_04715 (Chromosome partitioning protein ParA); ACEE_04725 (Chromosome partitioning protein ParB); ACEE_04730 (Hypothetical protein); ACEE_04735 (Hypothetical protein); ACEE_04740 (Conjugal transfer protein); ACEE_04770 (DNA topoisomerase III); ACEE_04775 (Hypothetical protein); ACEE_04800 (Hypothetical protein); ACEE_04810 (Hypothetical protein); ACEE_04815 (Conjugal transfer protein TraG); ACEE_04825 (Membrane protein); ACEE_04835 (Hypothetical protein); ACEE_04840 (Hypothetical protein); ACEE_04845 (Hypothetical protein); ACEE_04850 (Membrane protein); ACEE_04855 (Membrane protein); ACEE_04860 (Hypothetical protein); ACEE_04865 (Conjugal transfer protein); ACEE_04870 (Hypothetical protein); ACEE_04875 (Conjugal transfer protein); ACEE_04880 (Type VI secretion protein); ACEE_04885 (Hypothetical protein); ACEE_04890 (Hypothetical protein); ACEE_04895 (Membrane protein); ACEE_04910 (Membrane protein); ACEE_04915 (Conjugal transfer protein); ACEE_04940 (Antirestriction protein); ACEE_04960 (Relaxase); ACEE_04965 (Integrase)
Mixed, incl. Hydrolase activity, hydrolyzing O-glycosyl compounds, and Protein transmembrane transport: ACEE_04715 (Chromosome partitioning protein ParA); ACEE_04725 (Chromosome partitioning protein ParB); ACEE_04730 (Hypothetical protein); ACEE_04735 (Hypothetical protein); ACEE_04740 (Conjugal transfer protein); ACEE_04775 (Hypothetical protein); ACEE_04800 (Hypothetical protein); ACEE_04810 (Hypothetical protein); ACEE_04815 (Conjugal transfer protein TraG); ACEE_04825 (Membrane protein); ACEE_04855 (Membrane protein); ACEE_04860 (Hypothetical protein); ACEE_04865 (Conjugal transfer protein); ACEE_04870 (Hypothetical protein); ACEE_04875 (Conjugal transfer protein); ACEE_04880 (Type VI secretion protein); ACEE_04895 (Membrane protein); ACEE_04910 (Membrane protein); ACEE_04915 (Conjugal transfer protein); ACEE_04960 (Relaxase)
Mixed, incl. Hydrolase activity, hydrolyzing O-glycosyl compounds, and Glutathione oxidoreductase activity: ACEE_04775 (Hypothetical protein); ACEE_04800 (Hypothetical protein); ACEE_04810 (Hypothetical protein); ACEE_04815 (Conjugal transfer protein TraG); ACEE_04825 (Membrane protein); ACEE_04855 (Membrane protein); ACEE_04860 (Hypothetical protein); ACEE_04865 (Conjugal transfer protein); ACEE_04870 (Hypothetical protein); ACEE_04875 (Conjugal transfer protein); ACEE_04880 (Type VI secretion protein); ACEE_04895 (Membrane protein); ACEE_04910 (Membrane protein); ACEE_04915 (Conjugal transfer protein)
Mixed, incl. Hydrolase activity, hydrolyzing O-glycosyl compounds, and Protein transmembrane transport: ACEE_04855 (Membrane protein); ACEE_04860 (Hypothetical protein); ACEE_04865 (Conjugal transfer protein); ACEE_04870 (Hypothetical protein); ACEE_04875 (Conjugal transfer protein); ACEE_04880 (Type VI secretion protein)
Mixed, incl. Protein carrier chaperone, and RNA 5-end processing: fis (Fis family transcriptional regulator); ACEE_06225 (tRNA-dihydrouridine synthase B); typA_2 (GTP-binding protein TypA); yidD (Alpha-hemolysin); rnpA (Ribonuclease P); rsmJ_3 (Methyltransferase)
Mixed, incl. Glutathione oxidoreductase activity, and Phosphorelay signal transduction system: ACEE_04775 (Hypothetical protein); ACEE_04800 (Hypothetical protein); ACEE_04810 (Hypothetical protein); ACEE_04815 (Conjugal transfer protein TraG); ACEE_04825 (Membrane protein)
Mixed, incl. CobQ/CobB/MinD/ParA nucleotide binding domain, and DNA binding: ACEE_04715 (Chromosome partitioning protein ParA); ACEE_04725 (Chromosome partitioning protein ParB); ACEE_04730 (Hypothetical protein); ACEE_04735 (Hypothetical protein); ACEE_04740 (Conjugal transfer protein)
Uncharacterized: ACEE_04840 (Hypothetical protein); ACEE_04845 (Hypothetical protein); ACEE_04850 (Membrane protein); ACEE_04885 (Hypothetical protein); ACEE_04890 (Hypothetical protein)
Mixed, incl. DNA catabolic process, and Lytic transglycosylase activity: ACEE_04780 (Hypothetical protein); ACEE_04785 (Hypothetical protein); ACEE_04790 (Hypothetical protein); ACEE_04795 (Hypothetical protein); ACEE_04805 (Hypothetical protein); ACEE_04820 (Hypothetical protein); ACEE_04830 (Hypothetical protein)
Uncharacterized: ACEE_04900 (Hypothetical protein); ACEE_04905 (Hypothetical protein); ACEE_04920 (Hypothetical protein); ACEE_04925 (Hypothetical protein); ACEE_04930 (Hypothetical protein); ACEE_04935 (Hypothetical protein)
Mostly uncharacterized, incl. Peptidase S24-like, and Cell death: ACEE_02855 (Hypothetical protein); ACEE_02865 (Hypothetical protein); ACEE_02870 (Hypothetical protein); ACEE_02875 (Hypothetical protein); ACEE_02885 (Hypothetical protein); ACEE_02890 (Hypothetical protein); ACEE_02895 (Hypothetical protein); ACEE_02900 (Transcriptional regulator); ACEE_02905 (Bacteriophage repressor); ACEE_02910 (Hypothetical protein); ACEE_03170 (Terminase); ACEE_03175 (Portal vertex protein); ACEE_04955 (DNA invertase)
Uncharacterized: ACEE_02855 (Hypothetical protein); ACEE_02865 (Hypothetical protein); ACEE_02875 (Hypothetical protein); ACEE_02885 (Hypothetical protein); ACEE_02890 (Hypothetical protein); ACEE_02895 (Hypothetical protein)
Mixed, incl. Protein folding, and Antioxidant activity: sodC (Superoxide dismutase); hslO (Hsp33-like chaperonin); hslR (Ribosome-associated heat shock protein Hsp15); clpP_2 (Clp protease); clpX (Clp protease ClpX); ACEE_00295 (Tetraacyldisaccharide 4'-kinase); copA_3 (Hypothetical protein); copA_4 (Metal ABC transporter ATPase); hmrR_1 (Transcriptional regulator); lpd_2 (Catalyzes the reduction of 2 glutathione to glutathione disulfide); ACEE_00800 (Peptidase M16); dsbE_1 (Dihydroneopterin aldolase); htpX_2 (Heat shock protein HtpX); msrAB_1 (Methionine sulfoxide reductase A); sodA_2 (Superoxide dismutase); yccA_2 (Membrane protein); trxA_1 (Thioredoxin); hflK (Membrane protease HflK); hflC_1 (Protein HflC); katA_3 (Catalase); htpG_1 (Heat shock protein 90); hscA (Chaperone protein HscA); grpE_2 (Molecular chaperone GrpE); msrB (Methionine sulfoxide reductase B); hflB (Inner membrane metalloprotease); bcp_1 (Bacterioferritin comigratory protein); lon_3 (DNA-binding protein); groEL (Molecular chaperone GroEL); groES (Molecular chaperone GroES); clpB_2 (Protein disaggregation chaperone); trxB_4 (Thioredoxin reductase); ACEE_07050 (Hypothetical protein); ACEE_07525 (Thiol-disulfide isomerase); ACEE_08180 (Gst protein); dnaJ_1 (Molecular chaperone DnaJ); dnaK (Molecular chaperone DnaK); ureX_2 (Glutathione S-transferase); ftsP_2 (Cell division protein FtsQ); tpx (Peroxidase); gst_3 (Glutathione S-transferase); hslU (ATP-dependent protease ATP-binding subunit HslU); hslV (ATP-dependent protease subunit HslV); ACEE_11030 (Glutathione peroxidase); dsbD_4 (Thiol:disulfide interchange protein)
Mixed, incl. DNA primase activity, and Positive regulation of RNA biosynthetic process: ACEE_02535 (Transcriptional regulator); ACEE_02540 (Hypothetical protein); ACEE_02545 (Hypothetical protein); ACEE_02550 (Hypothetical protein); ACEE_02555 (Hypothetical protein); ACEE_02560 (Hypothetical protein); ACEE_02565 (Hypothetical protein); ACEE_02570 (Hypothetical protein); ACEE_02575 (Hypothetical protein); ACEE_02580 (Propanediol utilization protein)
Mixed, incl. Positive regulation of RNA biosynthetic process, and DNA binding: ACEE_02535 (Transcriptional regulator); ACEE_02540 (Hypothetical protein); ACEE_02545 (Hypothetical protein); ACEE_02550 (Hypothetical protein); ACEE_02555 (Hypothetical protein)
Mixed, incl. Protein folding, and Protein catabolic process: hslO (Hsp33-like chaperonin); hslR (Ribosome-associated heat shock protein Hsp15); clpP_2 (Clp protease); clpX (Clp protease ClpX); ACEE_00295 (Tetraacyldisaccharide 4'-kinase); ACEE_00800 (Peptidase M16); htpX_2 (Heat shock protein HtpX); yccA_2 (Membrane protein); hflK (Membrane protease HflK); hflC_1 (Protein HflC); htpG_1 (Heat shock protein 90); hscA (Chaperone protein HscA); grpE_2 (Molecular chaperone GrpE); hflB (Inner membrane metalloprotease); lon_3 (DNA-binding protein); groEL (Molecular chaperone GroEL); groES (Molecular chaperone GroES); clpB_2 (Protein disaggregation chaperone); ACEE_07050 (Hypothetical protein); dnaJ_1 (Molecular chaperone DnaJ); dnaK (Molecular chaperone DnaK); hslU (ATP-dependent protease ATP-binding subunit HslU); hslV (ATP-dependent protease subunit HslV)
